Terpenoid backbone biosynthesis - Caulobacter segnis
KEGG pathway cse00900
Organism: Caulobacter segnis (Prokaryotes > Bacteria > Alphaproteobacteria > Caulobacter)
Derived from the reference map by orthology, which does not show that the pathway is active here.
Class: Metabolism > Metabolism of terpenoids and polyketides

Terpenoids, also known as isoprenoids, are a large class of natural products consisting of isoprene (C5) units. There are two biosynthetic pathways, the mevalonate pathway and the non-mevalonate pathway or the MEP/DOXP pathway, for the terpenoid building blocks: isopentenyl diphosphate (IPP) and dimethylallyl diphosphate (DMAPP). The action of prenyltransferases then generates higher-order building blocks: geranyl diphosphate (GPP), farsenyl diphosphate (FPP), and geranylgeranyl diphosphate (GGPP), which are the precursors of monoterpenoids (C10), sesquiterpenoids (C15), and diterpenoids (C20), respectively. Condensation of these building blocks gives rise to the precursors of sterols (C30) and carotenoids (C40). The MEP/DOXP pathway is absent in higher animals and fungi, but in green plants the MEP/DOXP and mevalonate pathways co-exist in separate cellular compartments. The MEP/DOXP pathway, operating in the plastids, is responsible for the formation of essential oil monoterpenes and linalyl acetate, some sesquiterpenes, diterpenes, and carotenoids and phytol. The mevalonate pathway, operating in the cytosol, gives rise to triterpenes, sterols, and most sesquiterpenes.

C5 isoprenoid biosynthesis, non-mevalonate pathway (module M00096, partly present):
(1) D-Glyceraldehyde 3-phosphate + Pyruvate <=> 1-Deoxy-D-xylulose 5-phosphate. Pyruvate + D-Glyceraldehyde 3-phosphate <=> 1-Deoxy-D-xylulose 5-phosphate + CO2 (R05636, EC 2.2.1.7). Catalysed by 1-deoxy-D-xylulose-5-phosphate synthase: Cseg_1362.
(2) 1-Deoxy-D-xylulose 5-phosphate => 2-C-Methyl-D-erythritol 4-phosphate. 2-C-Methyl-D-erythritol 4-phosphate + NADP+ <=> 1-Deoxy-D-xylulose 5-phosphate + NADPH + H+ (R05688, EC 1.1.1.267). Catalysed by 1-deoxy-D-xylulose-5-phosphate reductoisomerase: Cseg_2204.
(3) 2-C-Methyl-D-erythritol 4-phosphate => 4-(Cytidine 5'-diphospho)-2-C-methyl-D-erythritol. 2-C-Methyl-D-erythritol 4-phosphate + CTP <=> 4-(Cytidine 5'-diphospho)-2-C-methyl-D-erythritol + Diphosphate (R05633, EC 2.7.7.60). Catalysed by 2-C-methyl-D-erythritol 4-phosphate cytidylyltransferase / 2-C-methyl-D-erythritol 2,4-cyclodiphosphate synthase: Cseg_1979.
(4) 4-(Cytidine 5'-diphospho)-2-C-methyl-D-erythritol => 2-Phospho-4-(cytidine 5'-diphospho)-2-C-methyl-D-erythritol. 4-(Cytidine 5'-diphospho)-2-C-methyl-D-erythritol + ATP <=> 2-Phospho-4-(cytidine 5'-diphospho)-2-C-methyl-D-erythritol + ADP (R05634, EC 2.7.1.148). Catalysed by 4-diphosphocytidyl-2-C-methyl-D-erythritol kinase: Cseg_1632.
(5) 2-Phospho-4-(cytidine 5'-diphospho)-2-C-methyl-D-erythritol => 2-C-Methyl-D-erythritol 2,4-cyclodiphosphate. 2-Phospho-4-(cytidine 5'-diphospho)-2-C-methyl-D-erythritol <=> 2-C-Methyl-D-erythritol 2,4-cyclodiphosphate + CMP (R05637, EC 4.6.1.12). Catalysed by 2-C-methyl-D-erythritol 4-phosphate cytidylyltransferase / 2-C-methyl-D-erythritol 2,4-cyclodiphosphate synthase: Cseg_1979.
(6) 2-C-Methyl-D-erythritol 2,4-cyclodiphosphate => 1-Hydroxy-2-methyl-2-butenyl 4-diphosphate. 2-C-Methyl-D-erythritol 2,4-cyclodiphosphate + 2 Reduced ferredoxin <=> 1-Hydroxy-2-methyl-2-butenyl 4-diphosphate + H2O + 2 Oxidized ferredoxin (R08689, EC 1.17.7.1). Catalysed by (E)-4-hydroxy-3-methylbut-2-enyl-diphosphate synthase: Cseg_0902. Alternatively: 1-Hydroxy-2-methyl-2-butenyl 4-diphosphate + H2O + Oxidized flavodoxin <=> 2-C-Methyl-D-erythritol 2,4-cyclodiphosphate + Reduced flavodoxin (R10859, EC 1.17.7.3). Catalysed by (E)-4-hydroxy-3-methylbut-2-enyl-diphosphate synthase: Cseg_0902.
(7) 1-Hydroxy-2-methyl-2-butenyl 4-diphosphate => Isopentenyl diphosphate. 1-Hydroxy-2-methyl-2-butenyl 4-diphosphate + 2 Reduced ferredoxin + 2 H+ <=> Isopentenyl diphosphate + 2 Oxidized ferredoxin + H2O (R05884, EC 1.17.7.4). Catalysed by 4-hydroxy-3-methylbut-2-en-1-yl diphosphate reductase: Cseg_0331.
(8) Isopentenyl diphosphate <=> Dimethylallyl diphosphate. Reaction R01123. No gene is listed for this step.

C10-C20 isoprenoid biosynthesis, bacteria (module M00364, partly present):
(1) Dimethylallyl diphosphate + Isopentenyl diphosphate => Geranyl diphosphate. Dimethylallyl diphosphate + Isopentenyl diphosphate <=> Diphosphate + Geranyl diphosphate (R01658, EC 2.5.1.1). Catalysed by farnesyl diphosphate synthase: Cseg_1361.
(2) Geranyl diphosphate + Isopentenyl diphosphate => trans,trans-Farnesyl diphosphate. Geranyl diphosphate + Isopentenyl diphosphate <=> Diphosphate + trans,trans-Farnesyl diphosphate (R02003, EC 2.5.1.10). Catalysed by farnesyl diphosphate synthase: Cseg_1361.
(3) trans,trans-Farnesyl diphosphate + Isopentenyl diphosphate => Geranylgeranyl diphosphate. Reaction R02061. No gene is listed for this step.

Further reactions:
  Acetyl-CoA <=> Acetoacetyl-CoA. 2 Acetyl-CoA <=> CoA + Acetoacetyl-CoA (R00238, EC 2.3.1.16, 2.3.1.9). Catalysed by acetyl-CoA C-acetyltransferase: Cseg_0072, Cseg_0389, Cseg_0392, Cseg_0849, Cseg_1914, Cseg_2255, Cseg_3393, Cseg_0226, Cseg_2368, Cseg_2529.
  trans-Anhydromevalonate 5-phosphate => Isopentenyl phosphate. trans-Anhydromevalonate 5-phosphate <=> Isopentenyl phosphate + CO2 (R12895, EC 4.1.1.126). Catalysed by flavin prenyltransferase: Cseg_0631.
  1-Hydroxy-2-methyl-2-butenyl 4-diphosphate => Dimethylallyl diphosphate. Dimethylallyl diphosphate + 2 Oxidized ferredoxin + H2O <=> 1-Hydroxy-2-methyl-2-butenyl 4-diphosphate + 2 Reduced ferredoxin + 2 H+ (R08210, EC 1.17.7.4). Catalysed by 4-hydroxy-3-methylbut-2-en-1-yl diphosphate reductase: Cseg_0331.
  trans,trans-Farnesyl diphosphate => di-trans,poly-cis-Undecaprenyl diphosphate. trans,trans-Farnesyl diphosphate + 8 Isopentenyl diphosphate <=> di-trans,poly-cis-Undecaprenyl diphosphate + 8 Diphosphate (R06447, EC 2.5.1.31). Catalysed by undecaprenyl diphosphate synthase: Cseg_2206.
  trans,trans-Farnesyl diphosphate => all-trans-Octaprenyl diphosphate. trans,trans-Farnesyl diphosphate + 5 Isopentenyl diphosphate <=> all-trans-Octaprenyl diphosphate + 5 Diphosphate (R09248, EC 2.5.1.90). Catalysed by octaprenyl-diphosphate synthase: Cseg_1307.
